MapMan bin: Chromatin organisation > chromatin structure > DNA wrapping > histone (H4)
Species: Marchantia polymorpha
Database: MapMan bin assignment (PLAZA 5.0)
Identifier: 12.1.1.4
Parent bin: Chromatin organisation > chromatin structure > DNA wrapping

Genes assigned to this bin (8):
- Mapoly0010s0210
- Mapoly0010s0211
- Mapoly0010s0212
- Mapoly0117s0022
- Mapoly0172s0017
- Mapoly0172s0018
- Mapoly0214s0009
- Mapoly0214s0010
